Protein modification > phosphorylation > protein kinase (Haspin)
Zea mays, MapMan bin assignment (PLAZA 5.0)

Identifier: 18.4.11
Parent bin: Protein modification > phosphorylation

Genes assigned to this bin (1):
- LOC100283454 (serine/threonine-protein kinase Haspin)
